DTDP-L-rhamnose biosynthesis in Xenorhabdus miraniensis

Class: Carbohydrate biosynthesis. Proteins placed by automatic annotation (unreviewed entries).

Member: dTDP-4-dehydrorhamnose reductase (EC 1.1.1.133). Genes: Xmir_03426 (A0A2D0JLT4)
  dTDP-beta-L-rhamnose + NADP(+) = dTDP-4-dehydro-beta-L-rhamnose + NADPH + H(+) [RHEA:21796]
